A KEGG organism pathway
Organism: Leminorella richardii (Prokaryotes > Bacteria > Enterobacteria > Leminorella)
Genes are placed on KEGG's reference pathway by orthology. The organism may not use every step.

## Genes
- wecA (NCTC12151_03593): Undecaprenyl-phosphate alpha-N-acetylglucosaminyl 1-phosphate transferase [K02851; EC 2.7.8.33, 2.7.8.35]

The pathway described above: O-Antigen repeat unit biosynthesis - Leminorella richardii
KEGG pathway lri00542
Class: Metabolism > Glycan biosynthesis and metabolism
